Tricarboxylic acid cycle in Lentilactobacillus kosonis

Class: Carbohydrate metabolism. Proteins placed by automatic annotation (unreviewed entries).

Sub-pathway: (S)-malate from fumarate
Step 1 of 1: fumarate hydratase (EC 4.2.1.2). Genes: fumC (NBRC111893_372, A0A401FIW1)
  (S)-malate = fumarate + H2O [RHEA:12460]
